Organism: Halopiger xanaduensis SH-6. Proteins placed by automatic annotation (unreviewed entries).

Sub-pathway: cob(II)yrinate a,c-diamide from sirohydrochlorin (anaerobic route)
Step 10 of 10: cobyrinate a,c-diamide synthase (glutamine-hydrolyzing) (EC 6.3.5.11). Genes: cbiA (Halxa_2785, F8D918)
  cob(II)yrinate + 2 L-glutamine + 2 ATP + 2 H2O = cob(II)yrinate a,c diamide + 2 L-glutamate + 2 ADP + 2 phosphate + 2 H(+) [RHEA:26289]

Sub-pathway: adenosylcobalamin from cob(II)yrinate a,c-diamide
Step 7 of 7: adenosylcobinamide-GDP ribazoletransferase (EC 2.7.8.26). Genes: cobS (Halxa_2235, F8D9C4)
  alpha-ribazole + adenosylcob(III)inamide-GDP = adenosylcob(III)alamin + GMP + H(+) [RHEA:16049]
  alpha-ribazole 5'-phosphate + adenosylcob(III)inamide-GDP = adenosylcob(III)alamin 5'-phosphate + GMP + H(+) [RHEA:23560]

Not placed at a step:
Member: threonine-phosphate decarboxylase (EC 4.1.1.81). Genes: Halxa_2232 (F8D9C1)
  O-phospho-L-threonine + H(+) = (R)-1-aminopropan-2-yl phosphate + CO2 [RHEA:11492]
Other members. Genes: Halxa_2780 (F8D3N1), Halxa_2781 (F8D3N2), Halxa_2935 (F8D4T1), cobQ (Halxa_3183, F8D6Q2), cobD (Halxa_2236, F8D8B2), Halxa_2936 (F8D9P9)

Pathway: adenosylcobalamin biosynthesis (cofactor biosynthesis) in Halopiger xanaduensis SH-6.
